A KEGG organism pathway
Organism: Fusobacterium animalis 7_1 (Prokaryotes > Bacteria > Fusobacteriota > Fusobacterium)
Derived from the reference map by orthology, which does not show that the pathway is active here.

[Genes]
* FSDG_00191: hypothetical protein [K12340]
* FSDG_00283: protein-export membrane protein SecD [K03072]
* FSDG_00284: protein-export membrane protein SecF [K03074]
* FSDG_02148: preprotein translocase, SecE subunit [K03073]
* FSDG_01011: preprotein translocase, SecG subunit [K03075]
* FSDG_01721: preprotein translocase, SecY subunit [K03076]
* FSDG_00124: preprotein translocase, YajC subunit [K03210]
* FSDG_02223: inner membrane protein oxaA [K03217]
* FSDG_01845: protein translocase subunit secA [K03070; EC 7.4.2.8]
* FSDG_00886: signal recognition particle-docking protein FtsY [K03110]
* FSDG_01294: signal recognition particle protein [K03106; EC 3.6.5.4]
* FSDG_01154: hypothetical protein
* FSDG_01454: hypothetical protein
* FSDG_02256: hypothetical protein [K02652]
* FSDG_02497: hypothetical protein

This pathway is Bacterial secretion system - Fusobacterium animalis 7_1.
KEGG pathway fne03070
Class: Environmental Information Processing > Membrane transport
